One subsystem of EMBL GEMs Roseomonas rosea DSM 14916, a genome-scale metabolic model of Roseomonas rosea DSM 14916: 3 reactions.
The model file names no subsystems; reactions are grouped by the subsystem or pathway that their identifiers have in BiGG, VMH, KEGG or MetaCyc, so a group may be only a fragment of its pathway.

- D-Galactarate [extracellular space] + H+ [extracellular space] ⇌ D-Galactarate [cytosol] + H+ [cytosol]. D-galactarte transport via proton symport, reversible, no gene assigned.
- 3-hydroxycinnamic acid [extracellular space] + H+ [extracellular space] ⇌ 3-hydroxycinnamic acid [cytosol] + H+ [cytosol]. 3-hydroxycinnamic acid transport via proton symport, reversible, no gene assigned.
- 3-(3-hydroxy-phenyl)propionate [extracellular space] + H+ [extracellular space] ⇌ 3-(3-hydroxy-phenyl)propionate [cytosol] + H+ [cytosol]. 3-(3-hydroxyphenyl)propionate transport via proton symport, reversible, no gene assigned.

Subsystem: Putative Transporters